PpGpp biosynthesis in Caldicellulosiruptor hydrothermalis 108

Class: Purine metabolism. Proteins placed by automatic annotation (unreviewed entries).

Sub-pathway: ppGpp from GTP
Step 1 of 2: GTP diphosphokinase (EC 2.7.6.5). Genes: Calhy_0824 (E4QE66)
  GTP + ATP = guanosine 3'-diphosphate 5'-triphosphate + AMP [RHEA:22088]
